Organism: Corynebacterium variabile. Proteins placed by automatic annotation (unreviewed entries).

Other members. Genes: CVAR292_00077 (A0A0X8XUG4)

Pathway: dTDP-L-rhamnose biosynthesis (carbohydrate biosynthesis) in Corynebacterium variabile.
